Regulon: C.cajan_13499 targets
Species: Cajanus cajan
Database: PlantRegMap
Method: promoter scan with the factor's binding motif, no further support

Genes with the motif in their promoter (830):
C.cajan_22298 C.cajan_06927 C.cajan_00181 C.cajan_08989 C.cajan_42557 C.cajan_16475 C.cajan_18607 C.cajan_29602 C.cajan_02552 C.cajan_30657 C.cajan_06025 C.cajan_33086 C.cajan_23421 C.cajan_43429 C.cajan_39392 C.cajan_33512 C.cajan_21918 C.cajan_35969 C.cajan_23190 C.cajan_12426 C.cajan_15625 C.cajan_39057 C.cajan_23762 C.cajan_12941 C.cajan_00552
C.cajan_22073 C.cajan_38205 C.cajan_12585 C.cajan_35203 C.cajan_06081 C.cajan_36435 C.cajan_06942 C.cajan_08313 C.cajan_44392 C.cajan_37988 C.cajan_18275 C.cajan_06710 C.cajan_33239 C.cajan_26853 C.cajan_14757 C.cajan_46257 C.cajan_17183 C.cajan_03534 C.cajan_42109 C.cajan_40882 C.cajan_27035 C.cajan_45580 C.cajan_40108 C.cajan_06650 C.cajan_40509
C.cajan_47647 C.cajan_10208 C.cajan_30457 C.cajan_07088 C.cajan_14406 C.cajan_46960 C.cajan_26881 C.cajan_21782 C.cajan_32626 C.cajan_38959 C.cajan_18678 C.cajan_40607 C.cajan_19174 C.cajan_20833 C.cajan_40250 C.cajan_36690 C.cajan_11921 C.cajan_34359 C.cajan_46136 C.cajan_04352 C.cajan_13354 C.cajan_30273 C.cajan_15680 C.cajan_16020 C.cajan_14683
C.cajan_46119 C.cajan_27079 C.cajan_37501 C.cajan_15429 C.cajan_02142 C.cajan_35409 C.cajan_41908 C.cajan_14152 C.cajan_18331 C.cajan_09729 C.cajan_39830 C.cajan_11699 C.cajan_09758 C.cajan_08300 C.cajan_37109 C.cajan_13624 C.cajan_24593 C.cajan_18464 C.cajan_36313 C.cajan_07151 C.cajan_07745 C.cajan_07311 C.cajan_11852 C.cajan_39829 C.cajan_44484
C.cajan_11258 C.cajan_36065 C.cajan_32508 C.cajan_15397 C.cajan_45183 C.cajan_26837 C.cajan_10052 C.cajan_32060 C.cajan_00374 C.cajan_34117 C.cajan_31788 C.cajan_24679 C.cajan_16407 C.cajan_16297 C.cajan_13407 C.cajan_27438 C.cajan_22265 C.cajan_39607 C.cajan_42148 C.cajan_29040 C.cajan_26659 C.cajan_01217 C.cajan_12357 C.cajan_15903 C.cajan_14421
C.cajan_17736 C.cajan_24928 C.cajan_25241 C.cajan_33621 C.cajan_09487 C.cajan_03858 C.cajan_45359 C.cajan_19751 C.cajan_36820 C.cajan_36955 C.cajan_41233 C.cajan_17751 C.cajan_39772 C.cajan_35816 C.cajan_01143 C.cajan_37977 C.cajan_26325 C.cajan_36480 C.cajan_03500 C.cajan_05965 C.cajan_15574 C.cajan_02931 C.cajan_35416 C.cajan_16448 C.cajan_40145
C.cajan_31613 C.cajan_34830 C.cajan_46650 C.cajan_20375 C.cajan_45028 C.cajan_40883 C.cajan_01046 C.cajan_26889 C.cajan_02781 C.cajan_05648 C.cajan_18414 C.cajan_38888 C.cajan_42701 C.cajan_19877 C.cajan_23089 C.cajan_33022 C.cajan_21744 C.cajan_06659 C.cajan_00303 C.cajan_41340 C.cajan_17839 C.cajan_14486 C.cajan_02551 C.cajan_39658 C.cajan_20180
C.cajan_25083 C.cajan_13866 C.cajan_34340 C.cajan_46367 C.cajan_39733 C.cajan_44959 C.cajan_43449 C.cajan_04847 C.cajan_03732 C.cajan_10125 C.cajan_07137 C.cajan_37950 C.cajan_08405 C.cajan_07590 C.cajan_28594 C.cajan_09171 C.cajan_00533 C.cajan_35496 C.cajan_22154 C.cajan_38544 C.cajan_17472 C.cajan_42418 C.cajan_00182 C.cajan_24530 C.cajan_31891
C.cajan_46382 C.cajan_10002 C.cajan_01742 C.cajan_33867 C.cajan_08749 C.cajan_07141 C.cajan_34565 C.cajan_15953 C.cajan_40211 C.cajan_47477 C.cajan_40525 C.cajan_05449 C.cajan_26238 C.cajan_02246 C.cajan_27433 C.cajan_40452 C.cajan_45227 C.cajan_28350 C.cajan_45358 C.cajan_21591 C.cajan_19455 C.cajan_00025 C.cajan_37195 C.cajan_16763 C.cajan_15522
C.cajan_30721 C.cajan_34674 C.cajan_20572 C.cajan_37863 C.cajan_16303 C.cajan_31075 C.cajan_38848 C.cajan_20727 C.cajan_06806 C.cajan_27445 C.cajan_43183 C.cajan_04893 C.cajan_15638 C.cajan_15330 C.cajan_36599 C.cajan_09348 C.cajan_38475 C.cajan_02827 C.cajan_22905 C.cajan_31913 C.cajan_19780 C.cajan_00505 C.cajan_46135 C.cajan_14116 C.cajan_02456
C.cajan_13480 C.cajan_26324 C.cajan_03273 C.cajan_27998 C.cajan_05709 C.cajan_17698 C.cajan_05226 C.cajan_42774 C.cajan_02736 C.cajan_11513 C.cajan_29743 C.cajan_37159 C.cajan_04479 C.cajan_09956 C.cajan_41374 C.cajan_26353 C.cajan_42058 C.cajan_20191 C.cajan_18151 C.cajan_45089 C.cajan_26259 C.cajan_37301 C.cajan_22504 C.cajan_28194 C.cajan_00509
C.cajan_47230 C.cajan_42087 C.cajan_27474 C.cajan_04769 C.cajan_21306 C.cajan_35524 C.cajan_13465 C.cajan_27997 C.cajan_39969 C.cajan_33565 C.cajan_28668 C.cajan_21790 C.cajan_10927 C.cajan_21312 C.cajan_06117 C.cajan_02635 C.cajan_48290 C.cajan_47858 C.cajan_43201 C.cajan_12336 C.cajan_25674 C.cajan_14956 C.cajan_29646 C.cajan_20471 C.cajan_26075
C.cajan_26764 C.cajan_33589 C.cajan_22978 C.cajan_48530 C.cajan_22705 C.cajan_46948 C.cajan_00368 C.cajan_05227 C.cajan_10947 C.cajan_05773 C.cajan_09870 C.cajan_30807 C.cajan_06838 C.cajan_02167 C.cajan_11492 C.cajan_13218 C.cajan_35532 C.cajan_19543 C.cajan_11923 C.cajan_24244 C.cajan_14574 C.cajan_38181 C.cajan_28117 C.cajan_16930 C.cajan_00155
C.cajan_40405 C.cajan_23369 C.cajan_23337 C.cajan_23135 C.cajan_28484 C.cajan_08288 C.cajan_35137 C.cajan_13190 C.cajan_29750 C.cajan_22847 C.cajan_03400 C.cajan_22563 C.cajan_26687 C.cajan_00709 C.cajan_20645 C.cajan_01996 C.cajan_06849 C.cajan_09322 C.cajan_46924 C.cajan_07496 C.cajan_31240 C.cajan_20368 C.cajan_04228 C.cajan_12435 C.cajan_39825
C.cajan_31550 C.cajan_40630 C.cajan_09593 C.cajan_40737 C.cajan_07152 C.cajan_08433 C.cajan_05053 C.cajan_25559 C.cajan_13083 C.cajan_33424 C.cajan_22046 C.cajan_40794 C.cajan_32622 C.cajan_39358 C.cajan_34385 C.cajan_03961 C.cajan_44049 C.cajan_18823 C.cajan_29446 C.cajan_42859 C.cajan_06023 C.cajan_16059 C.cajan_19919 C.cajan_32638 C.cajan_32946
C.cajan_47021 C.cajan_11897 C.cajan_29628 C.cajan_37180 C.cajan_07407 C.cajan_06472 C.cajan_19721 C.cajan_44478 C.cajan_37172 C.cajan_16340 C.cajan_19884 C.cajan_15935 C.cajan_29959 C.cajan_21746 C.cajan_28428 C.cajan_04220 C.cajan_27422 C.cajan_26250 C.cajan_02256 C.cajan_27650 C.cajan_40736 C.cajan_48162 C.cajan_27688 C.cajan_31288 C.cajan_06468
C.cajan_45152 C.cajan_42425 C.cajan_26316 C.cajan_31696 C.cajan_34105 C.cajan_01939 C.cajan_25447 C.cajan_37364 C.cajan_26354 C.cajan_00347 C.cajan_05153 C.cajan_38958 C.cajan_41232 C.cajan_22129 C.cajan_40078 C.cajan_14101 C.cajan_21675 C.cajan_15494 C.cajan_10887 C.cajan_02762 C.cajan_11425 C.cajan_37658 C.cajan_21328 C.cajan_38953 C.cajan_13458
C.cajan_06958 C.cajan_34935 C.cajan_03546 C.cajan_13261 C.cajan_46636 C.cajan_12335 C.cajan_14845 C.cajan_29000 C.cajan_14245 C.cajan_26483 C.cajan_06145 C.cajan_46690 C.cajan_05818 C.cajan_36440 C.cajan_32170 C.cajan_28585 C.cajan_33705 C.cajan_03453 C.cajan_38609 C.cajan_01981 C.cajan_02258 C.cajan_27849 C.cajan_05310 C.cajan_18092 C.cajan_37164
C.cajan_04560 C.cajan_09090 C.cajan_41038 C.cajan_37335 C.cajan_18267 C.cajan_31572 C.cajan_04117 C.cajan_37661 C.cajan_20448 C.cajan_14573 C.cajan_17872 C.cajan_32380 C.cajan_10397 C.cajan_14779 C.cajan_10191 C.cajan_24613 C.cajan_34662 C.cajan_12764 C.cajan_17439 C.cajan_07560 C.cajan_37542 C.cajan_05748 C.cajan_11755 C.cajan_07010 C.cajan_23155
C.cajan_35325 C.cajan_03639 C.cajan_27248 C.cajan_40540 C.cajan_16955 C.cajan_05603 C.cajan_37987 C.cajan_36644 C.cajan_37281 C.cajan_32253 C.cajan_36569 C.cajan_21266 C.cajan_37290 C.cajan_07468 C.cajan_35885 C.cajan_29155 C.cajan_16742 C.cajan_11571 C.cajan_32195 C.cajan_43983 C.cajan_17806 C.cajan_35110 C.cajan_42197 C.cajan_19282 C.cajan_18905
C.cajan_32214 C.cajan_46876 C.cajan_30596 C.cajan_12213 C.cajan_34584 C.cajan_46764 C.cajan_18892 C.cajan_44747 C.cajan_10605 C.cajan_31682 C.cajan_10393 C.cajan_47991 C.cajan_39552 C.cajan_19750 C.cajan_11629 C.cajan_34504 C.cajan_02409 C.cajan_04585 C.cajan_28391 C.cajan_31553 C.cajan_22386 C.cajan_14737 C.cajan_35901 C.cajan_24987 C.cajan_12661
C.cajan_09388 C.cajan_18759 C.cajan_10691 C.cajan_07873 C.cajan_17733 C.cajan_18164 C.cajan_27415 C.cajan_39585 C.cajan_17083 C.cajan_03483 C.cajan_01980 C.cajan_09188 C.cajan_43826 C.cajan_03784 C.cajan_41039 C.cajan_39605 C.cajan_42877 C.cajan_20184 C.cajan_26555 C.cajan_14452 C.cajan_28662 C.cajan_21848 C.cajan_43182 C.cajan_33743 C.cajan_44350
C.cajan_14594 C.cajan_20789 C.cajan_46447 C.cajan_41592 C.cajan_21434 C.cajan_06982 C.cajan_28740 C.cajan_40147 C.cajan_13685 C.cajan_22171 C.cajan_17687 C.cajan_26258 C.cajan_04402 C.cajan_07737 C.cajan_13466 C.cajan_43999 C.cajan_27698 C.cajan_30666 C.cajan_39689 C.cajan_27450 C.cajan_48051 C.cajan_24876 C.cajan_31455 C.cajan_05240 C.cajan_10124
C.cajan_03843 C.cajan_23358 C.cajan_17242 C.cajan_21356 C.cajan_37152 C.cajan_23761 C.cajan_09347 C.cajan_42911 C.cajan_32792 C.cajan_29519 C.cajan_43075 C.cajan_05313 C.cajan_26207 C.cajan_17211 C.cajan_16397 C.cajan_32575 C.cajan_15657 C.cajan_07512 C.cajan_38456 C.cajan_15801 C.cajan_21858 C.cajan_34484 C.cajan_33880 C.cajan_28009 C.cajan_25290
C.cajan_08972 C.cajan_29392 C.cajan_08048 C.cajan_28640 C.cajan_40117 C.cajan_22116 C.cajan_47621 C.cajan_36287 C.cajan_29857 C.cajan_21267 C.cajan_20453 C.cajan_32855 C.cajan_03368 C.cajan_47934 C.cajan_04587 C.cajan_30699 C.cajan_19541 C.cajan_18037 C.cajan_13970 C.cajan_43950 C.cajan_46799 C.cajan_07964 C.cajan_20438 C.cajan_29067 C.cajan_39936
C.cajan_21203 C.cajan_23097 C.cajan_42317 C.cajan_26978 C.cajan_42383 C.cajan_05315 C.cajan_36647 C.cajan_27495 C.cajan_46378 C.cajan_08664 C.cajan_02510 C.cajan_22308 C.cajan_16067 C.cajan_23520 C.cajan_32835 C.cajan_25063 C.cajan_20762 C.cajan_46370 C.cajan_02876 C.cajan_27449 C.cajan_42770 C.cajan_06937 C.cajan_17240 C.cajan_20480 C.cajan_10515
C.cajan_28920 C.cajan_25637 C.cajan_05700 C.cajan_33971 C.cajan_48053 C.cajan_45396 C.cajan_23028 C.cajan_31970 C.cajan_16449 C.cajan_22627 C.cajan_17549 C.cajan_13606 C.cajan_35964 C.cajan_19522 C.cajan_01700 C.cajan_34135 C.cajan_26669 C.cajan_12667 C.cajan_03791 C.cajan_19638 C.cajan_03780 C.cajan_30159 C.cajan_46780 C.cajan_08408 C.cajan_06308
C.cajan_06002 C.cajan_02993 C.cajan_41139 C.cajan_06652 C.cajan_34950 C.cajan_00468 C.cajan_33140 C.cajan_10332 C.cajan_37206 C.cajan_23795 C.cajan_21366 C.cajan_19415 C.cajan_03582 C.cajan_39221 C.cajan_01097 C.cajan_21119 C.cajan_02036 C.cajan_09212 C.cajan_11443 C.cajan_01022 C.cajan_27281 C.cajan_04622 C.cajan_37782 C.cajan_05683 C.cajan_27472
C.cajan_35202 C.cajan_42444 C.cajan_08252 C.cajan_28008 C.cajan_22003 C.cajan_19520 C.cajan_21820 C.cajan_44396 C.cajan_00382 C.cajan_21508 C.cajan_19276 C.cajan_43389 C.cajan_17189 C.cajan_00022 C.cajan_31276 C.cajan_17067 C.cajan_27653 C.cajan_13476 C.cajan_33202 C.cajan_43801 C.cajan_19773 C.cajan_13841 C.cajan_21196 C.cajan_40633 C.cajan_17964
C.cajan_43917 C.cajan_16074 C.cajan_13180 C.cajan_07739 C.cajan_20624 C.cajan_24965 C.cajan_15671 C.cajan_37634 C.cajan_15417 C.cajan_43453 C.cajan_29399 C.cajan_02123 C.cajan_43070 C.cajan_02620 C.cajan_09069 C.cajan_21704 C.cajan_00340 C.cajan_39826 C.cajan_10273 C.cajan_27434 C.cajan_12950 C.cajan_30032 C.cajan_35818 C.cajan_21160 C.cajan_19304
C.cajan_27499 C.cajan_04885 C.cajan_24544 C.cajan_33757 C.cajan_18763 C.cajan_05977 C.cajan_17197 C.cajan_15337 C.cajan_28125 C.cajan_02496 C.cajan_14711 C.cajan_13481 C.cajan_20874 C.cajan_20106 C.cajan_44601 C.cajan_12556 C.cajan_09617 C.cajan_23507 C.cajan_29365 C.cajan_06861 C.cajan_19893 C.cajan_47083 C.cajan_17310 C.cajan_30485 C.cajan_39394
C.cajan_37795 C.cajan_45463 C.cajan_00131 C.cajan_23498 C.cajan_28765 C.cajan_08994 C.cajan_40148 C.cajan_15760 C.cajan_17841 C.cajan_21834 C.cajan_40300 C.cajan_20548 C.cajan_17994 C.cajan_19085 C.cajan_41921 C.cajan_36457 C.cajan_21811 C.cajan_21698 C.cajan_12491 C.cajan_28528 C.cajan_09057 C.cajan_20945 C.cajan_08539 C.cajan_05741 C.cajan_00452
C.cajan_25347 C.cajan_17651 C.cajan_29715 C.cajan_22657 C.cajan_41969 C.cajan_07162 C.cajan_13065 C.cajan_03874 C.cajan_38265 C.cajan_11068 C.cajan_32381 C.cajan_22238 C.cajan_20472 C.cajan_09513 C.cajan_19634 C.cajan_41217 C.cajan_26127 C.cajan_25145 C.cajan_03926 C.cajan_20043 C.cajan_33454 C.cajan_30509 C.cajan_22471 C.cajan_24939 C.cajan_34861
C.cajan_39657 C.cajan_10159 C.cajan_35771 C.cajan_23127 C.cajan_10118
